Glycogen biosynthesis in Vanessa tameamea

Class: Glycan biosynthesis. Proteins placed by automatic annotation (unreviewed entries).

Member: glycogen(starch) synthase (EC 2.4.1.11). Genes: Glys (A0A8B8HEU3)
  [(1->4)-alpha-D-glucosyl](n) + UDP-alpha-D-glucose = [(1->4)-alpha-D-glucosyl](n+1) + UDP + H(+) [RHEA:18549]
Member: UTP--glucose-1-phosphate uridylyltransferase (EC 2.7.7.9). Genes: LOC113403732 (A0A8B8ISH2)
  alpha-D-glucose 1-phosphate + UTP + H(+) = UDP-alpha-D-glucose + diphosphate [RHEA:19889]
